1-deoxy-D-xylulose 5-phosphate biosynthesis in Phytohabitans rumicis

Class: Metabolic intermediate biosynthesis. Proteins placed by automatic annotation (unreviewed entries).

Sub-pathway: 1-deoxy-D-xylulose 5-phosphate from D-glyceraldehyde 3-phosphate and pyruvate
Step 1 of 1: 1-deoxy-D-xylulose-5-phosphate synthase (EC 2.2.1.7). Genes: dxs2 (Prum_009540, A0A6V8KQ59), dxs (Prum_024170, A0A6V8L7Z2)
  D-glyceraldehyde 3-phosphate + pyruvate + H(+) = 1-deoxy-D-xylulose 5-phosphate + CO2 [RHEA:12605]
